Carbohydrates and related molecules in Desulfopila aestuarii DSM 18488
Subsystem of EMBL GEMs Desulfopila aestuarii DSM 18488, a genome-scale metabolic model of Desulfopila aestuarii DSM 18488. It holds 5 reactions and 2 genes.
The model file names no subsystems; reactions are grouped by the subsystem or pathway that their identifiers have in BiGG, VMH, KEGG or MetaCyc, so a group may be only a fragment of its pathway.

- 2 Glyoxylate + H+ => CO2 + 2 Hydroxy 3 oxopropanoate in the cytosol. Glyoxalate carboligase (EC 4.1.1.47), no gene assigned.
- (R)-Glycerate + NAD+ <=> H+ + NADH + 2 Hydroxy 3 oxopropanoate in the cytosol. 2 hydroxy 3 oxopropionate reductase  NAD (EC 1.1.1, 1.1.1.60), encoded by WP_073611411.1.
- ATP + 2-Inosose => ADP + Dihydroxyacetone phosphate + 2 H+ + Malonate semialdehyde in the cytosol. Inositol catabolic reactions  lumped, no gene assigned.
- 2-Methylcitrate <=> Methylisocitrate in the cytosol. Methyl cis aconitase, no gene assigned.
- H+ + L-tartrate => CO2 + (R)-Glycerate in the cytosol. Tartrate decarboxylase (EC 4.1.1.73), encoded by WP_073616667.1.

Genes: WP_073611411.1, WP_073616667.1